Riboflavin biosynthesis in Gaeumannomyces tritici R3-111a-1

Class: Cofactor biosynthesis. Proteins placed by automatic annotation (unreviewed entries).

Sub-pathway: 2-hydroxy-3-oxobutyl phosphate from D-ribulose 5-phosphate
Step 1 of 1: 3,4-dihydroxy-2-butanone-4-phosphate synthase (EC 4.1.99.12). Genes: 20341310 (J3NHW6)
  D-ribulose 5-phosphate = (2S)-2-hydroxy-3-oxobutyl phosphate + formate + H(+) [RHEA:18457]

Sub-pathway: riboflavin from 2-hydroxy-3-oxobutyl phosphate and 5-amino-6-(D-ribitylamino)uracil
Step 1 of 2: 6,7-dimethyl-8-ribityllumazine synthase (EC 2.5.1.78). Genes: 20350096 (J3P800)
  (2S)-2-hydroxy-3-oxobutyl phosphate + 5-amino-6-(D-ribitylamino)uracil = 6,7-dimethyl-8-(1-D-ribityl)lumazine + phosphate + 2 H2O + H(+) [RHEA:26152]
